# Cell cycle organisation > organelle division > plastid division > plastid-nucleoid partitioning factor (YLMG1)

Organism: Utricularia gibba
Source: MapMan bin assignment (PLAZA 5.0)

Genes assigned to this bin (1):
- unitig_0.g411

Identifier: 13.6.1.6
Parent bin: Cell cycle organisation > organelle division > plastid division
